Organism: Acer truncatum
Source: MapMan bin assignment (PLAZA 5.0)

Polypeptide (13):
Atru.chr3.363, Atru.chr3.365, Atru.chr3.366, Atru.chr3.367, Atru.chr3.368, Atru.chr3.371, Atru.chr3.383, Atru.chr3.391, Atru.chr3.392, Atru.chr3.393, Atru.chr3.394, Atru.chr3.395, Atru.chr6.2152

CEP-receptor kinase (2):
Atru.BG.238.p, Atru.chr13.2328

Polypeptide (1):
Atru.chr5.1258

MapMan bin: Nutrient uptake > nitrogen assimilation > systemic nitrogen signalling
Identifier: 25.1.1
Parent bin: Nutrient uptake > nitrogen assimilation
Child terms with annotated genes: Nutrient uptake > nitrogen assimilation > systemic nitrogen signalling > signalling polypeptide (CEP) (13); Nutrient uptake > nitrogen assimilation > systemic nitrogen signalling > CEP-receptor kinase (CEPR) (2); Nutrient uptake > nitrogen assimilation > systemic nitrogen signalling > signalling polypeptide (CEPD) (1)
